DUMP biosynthesis in Caballeronia temeraria

Class: Pyrimidine metabolism. Proteins placed by automatic annotation (unreviewed entries).

Sub-pathway: dUMP from dCTP (dUTP route)
Step 1 of 2: dCTP deaminase (EC 3.5.4.13). Genes: dcd (AWB76_00110, A0A157Z2T3)
  dCTP + H2O + H(+) = dUTP + NH4(+) [RHEA:22680]
Step 2 of 2: dUTP diphosphatase (EC 3.6.1.23). Genes: dut (AWB76_00030, A0A157Z0S1)
  dUTP + H2O = dUMP + diphosphate + H(+) [RHEA:10248]
